Xylan degradation in Halosimplex litoreum

Class: Glycan degradation. Proteins placed by automatic annotation (unreviewed entries).

Other members. Genes: I7X12_19070 (A0A7T3FY20), I7X12_19065 (A0A7T3KV56)
